Organism: Streptomyces inhibens. Proteins placed by automatic annotation (unreviewed entries).

Member: aconitate hydratase (EC 4.2.1.3). Genes: acnA (DY245_04085, A0A371QA12)
  citrate = D-threo-isocitrate [RHEA:10336]
Member: 3-isopropylmalate dehydratase (EC 4.2.1.33). Genes: leuC (DY245_06785, A0A371Q8L6)
  (2R,3S)-3-isopropylmalate = (2S)-2-isopropylmalate [RHEA:32287]

Pathway: propanoate degradation (organic acid metabolism) in Streptomyces inhibens.
